Pathway: Carbon fixation pathways in prokaryotes - Roseateles amylovorans
KEGG pathway roi00720
Organism: Roseateles amylovorans (Prokaryotes > Bacteria > Betaproteobacteria > Roseateles)
Derived from the reference map by orthology, which does not show that the pathway is active here.
Only part of this genome's gene assignments is listed here.
Class: Metabolism > Energy metabolism

## Phosphate acetyltransferase-acetate kinase pathway, acetyl-CoA => acetate (module M00579, complete in this genome)
1. Acetyl-CoA <=> Acetyl phosphate. Acetyl-CoA + Orthophosphate <=> CoA + Acetyl phosphate (R00230, EC 2.3.1.8). Catalysed by phosphate acetyltransferase: N4261_00755.
2. Acetyl phosphate <=> Acetate. ATP + Acetate <=> ADP + Acetyl phosphate (R00315, EC 2.7.2.1). Catalysed by acetate kinase: N4261_00750.

## Reductive citrate cycle (Arnon-Buchanan cycle) (module M00173, partly present)
1. Acetyl-CoA => Pyruvate. Reaction R01196 or R10866.
2. Pyruvate => Phosphoenolpyruvate. ATP + Pyruvate + H2O <=> AMP + Phosphoenolpyruvate + Orthophosphate (R00199, EC 2.7.9.2). Catalysed by pyruvate, water dikinase: ppsA (N4261_18695).
3. Phosphoenolpyruvate => Oxaloacetate. Orthophosphate + Oxaloacetate <=> H2O + Phosphoenolpyruvate + CO2 (R00345, EC 4.1.1.31). Catalysed by phosphoenolpyruvate carboxylase: ppc (N4261_18400).
4. Oxaloacetate => (S)-Malate. (S)-Malate + NAD+ <=> Oxaloacetate + NADH + H+ (R00342, EC 1.1.1.37). Catalysed by malate dehydrogenase: N4261_10075.
5. (S)-Malate <=> Fumarate. (S)-Malate <=> Fumarate + H2O (R01082, EC 4.2.1.2). Catalysed by fumarate hydratase, class I: N4261_09650; fumarate hydratase, class II: N4261_04865.
6. Fumarate <=> Succinate. Quinone + Succinate <=> Hydroquinone + Fumarate (R02164, EC 1.3.5.1). Catalysed by succinate dehydrogenase flavoprotein subunit: sdhA (N4261_10095); succinate dehydrogenase iron-sulfur subunit: N4261_10100; succinate dehydrogenase cytochrome b subunit: sdhC (N4261_10085); succinate dehydrogenase membrane anchor subunit: sdhD (N4261_10090).
7. Succinate => Succinyl-CoA. ATP + Succinate + CoA <=> ADP + Orthophosphate + Succinyl-CoA (R00405, EC 6.2.1.5). Catalysed by succinyl-CoA synthetase alpha subunit: sucD (N4261_25130); succinyl-CoA synthetase beta subunit: sucC (N4261_25135).
8. Succinyl-CoA => 2-Oxoglutarate. Reaction R01197.
9. 2-Oxoglutarate => Isocitrate. Isocitrate + NADP+ <=> 2-Oxoglutarate + CO2 + NADPH + H+ (R00267, EC 1.1.1.42). Catalysed by isocitrate dehydrogenase: icd (N4261_09320).
10. Isocitrate => cis-Aconitate. Isocitrate <=> cis-Aconitate + H2O (R01900, EC 4.2.1.3). Catalysed by aconitate hydratase 2 / 2-methylisocitrate dehydratase: acnB (N4261_10040); aconitate hydratase A / 2-methylisocitrate dehydratase: acnA (N4261_16835).
11. cis-Aconitate => Citrate. Citrate <=> cis-Aconitate + H2O (R01325, EC 4.2.1.3). Catalysed by aconitate hydratase 2 / 2-methylisocitrate dehydratase: acnB; aconitate hydratase A / 2-methylisocitrate dehydratase: acnA.
12. Citrate => (3S)-Citryl-CoA. Reaction R01322.
13. (3S)-Citryl-CoA => Oxaloacetate + Acetyl-CoA. Reaction R00354.

## Further reactions
Acetyl-CoA => Malonyl-CoA. ATP + Acetyl-CoA + HCO3- <=> ADP + Orthophosphate + Malonyl-CoA (R00742, EC 6.4.1.2). Catalysed by acetyl-CoA carboxylase, biotin carboxylase subunit: accC (N4261_22570); acetyl-CoA carboxylase carboxyl transferase subunit alpha: N4261_09390; acetyl-CoA carboxylase carboxyl transferase subunit beta: accD (N4261_10335); acetyl-CoA carboxylase biotin carboxyl carrier protein: accB (N4261_22565).
(R)-Methylmalonyl-CoA <=> Succinyl-CoA (R00833, EC 5.4.99.2). Catalysed by methylmalonyl-CoA mutase: scpA (N4261_10235).
Acetoacetyl-CoA => Acetyl-CoA. 2 Acetyl-CoA <=> CoA + Acetoacetyl-CoA (R00238, EC 2.3.1.16, 2.3.1.9). Catalysed by acetyl-CoA C-acetyltransferase: N4261_04825, N4261_19595, N4261_19910.
10-Formyltetrahydrofolate => 5,10-Methenyltetrahydrofolate. 5,10-Methenyltetrahydrofolate + H2O <=> 10-Formyltetrahydrofolate + H+ (R01655, EC 3.5.4.9). Catalysed by methylenetetrahydrofolate dehydrogenase (NADP+) / methenyltetrahydrofolate cyclohydrolase: folD (N4261_19985).
5,10-Methenyltetrahydrofolate => 5,10-Methylenetetrahydrofolate. 5,10-Methylenetetrahydrofolate + NADP+ <=> 5,10-Methenyltetrahydrofolate + NADPH (R01220, EC 1.5.1.5). Catalysed by methylenetetrahydrofolate dehydrogenase (NADP+) / methenyltetrahydrofolate cyclohydrolase: folD.
5,10-Methylenetetrahydrofolate => 5-Methyltetrahydrofolate. 5-Methyltetrahydrofolate + NAD+ <=> 5,10-Methylenetetrahydrofolate + NADH + H+ (R07168, EC 1.5.1.54). Catalysed by methylenetetrahydrofolate reductase (NADH): metF (N4261_03560).
Acetate => Acetyl-CoA. ATP + Acetate + CoA <=> AMP + Diphosphate + Acetyl-CoA (R00235, EC 6.2.1.1). Catalysed by acetyl-CoA synthetase: N4261_06895, acs (N4261_09695).

## Modules complete in this genome
Phosphate acetyltransferase-acetate kinase pathway, acetyl-CoA => acetate (M00579)
